Organism: Thermococcus barossii. Proteins placed by automatic annotation (unreviewed entries).

Sub-pathway: L-seryl-tRNA(Sec) from L-serine and tRNA(Sec)
Step 1 of 1: serine--tRNA ligase (EC 6.1.1.11). Genes: serS (A3L01_06205, A0A2Z2MGE9)
  tRNA(Ser) + L-serine + ATP = L-seryl-tRNA(Ser) + AMP + diphosphate + H(+) [RHEA:12292]
  tRNA(Sec) + L-serine + ATP = L-seryl-tRNA(Sec) + AMP + diphosphate + H(+) [RHEA:42580]

Pathway: selenocysteinyl-tRNA(Sec) biosynthesis (aminoacyl-trna biosynthesis) in Thermococcus barossii.
